L-phenylalanine biosynthesis in Gemmatirosa kalamazoonensis

Class: Amino-acid biosynthesis. Proteins placed by automatic annotation (unreviewed entries).

Sub-pathway: phenylpyruvate from prephenate
Step 1 of 1: prephenate dehydratase (EC 4.2.1.51). Genes: J421_2414 (W0RGP2)
  prephenate + H(+) = 3-phenylpyruvate + CO2 + H2O [RHEA:21648]
